Citrate cycle (TCA cycle) - Mycolicibacterium celeriflavum
KEGG pathway mcee00020
Organism: Mycolicibacterium celeriflavum (Prokaryotes > Bacteria > Actinomycetota > Mycolicibacterium)
Projected from a reference pathway through KEGG orthologs, so not all of it need apply to this organism.
Class: Metabolism > Carbohydrate metabolism

The citrate cycle (TCA cycle, Krebs cycle) is an important aerobic pathway for the final steps of the oxidation of carbohydrates and fatty acids. The cycle starts with acetyl-CoA, the activated form of acetate, derived from glycolysis and pyruvate oxidation for carbohydrates and from beta oxidation of fatty acids. The two-carbon acetyl group in acetyl-CoA is transferred to the four-carbon compound of oxaloacetate to form the six-carbon compound of citrate. In a series of reactions two carbons in citrate are oxidized to CO2 and the reaction pathway supplies NADH for use in the oxidative phosphorylation and other metabolic processes. The pathway also supplies important precursor metabolites including 2-oxoglutarate. At the end of the cycle the remaining four-carbon part is transformed back to oxaloacetate. According to the genome sequence data, many organisms seem to lack genes for the full cycle, but contain genes for specific segments.

Citrate cycle (TCA cycle, Krebs cycle) (module M00009, complete in this genome):
Step 1: Acetyl-CoA + Oxaloacetate <=> Citrate. Citrate + CoA <=> Acetyl-CoA + H2O + Oxaloacetate (R00351, EC 2.3.3.1). Catalysed by citrate synthase: citA (MCEL_40530), gltA (MCEL_40560).
Step 2: Citrate <=> Isocitrate. Citrate <=> cis-Aconitate + H2O (R01325, EC 4.2.1.3). Catalysed by aconitate hydratase A / 2-methylisocitrate dehydratase: acn (MCEL_10990), MCEL_31800. Then: Isocitrate <=> cis-Aconitate + H2O (R01900, EC 4.2.1.3). Catalysed by aconitate hydratase A / 2-methylisocitrate dehydratase: acn, MCEL_31800. Alternatively: Citrate <=> Isocitrate (R01324, EC 4.2.1.3). Catalysed by aconitate hydratase A / 2-methylisocitrate dehydratase: acn, MCEL_31800.
Step 3: Isocitrate => 2-Oxoglutarate. Isocitrate + NADP+ <=> Oxalosuccinate + NADPH + H+ (R01899, EC 1.1.1.42). Catalysed by isocitrate dehydrogenase: MCEL_21420. Then: Oxalosuccinate <=> 2-Oxoglutarate + CO2 (R00268, EC 1.1.1.42). Catalysed by isocitrate dehydrogenase: MCEL_21420. Alternatively: Isocitrate + NADP+ <=> 2-Oxoglutarate + CO2 + NADPH + H+ (R00267, EC 1.1.1.42). Catalysed by isocitrate dehydrogenase: MCEL_21420.
Step 4: 2-Oxoglutarate + Enzyme N6-(lipoyl)lysine => [Dihydrolipoyllysine-residue succinyltransferase] S-succinyldihydrolipoyllysine. 2-Oxoglutarate + Thiamin diphosphate <=> 3-Carboxy-1-hydroxypropyl-ThPP + CO2 (R00621, EC 1.2.4.2). Catalysed by multifunctional 2-oxoglutarate metabolism enzyme: kgd (MCEL_45600). Then: 3-Carboxy-1-hydroxypropyl-ThPP + Enzyme N6-(lipoyl)lysine <=> [Dihydrolipoyllysine-residue succinyltransferase] S-succinyldihydrolipoyllysine + Thiamin diphosphate (R03316, EC 1.2.4.2). Catalysed by multifunctional 2-oxoglutarate metabolism enzyme: kgd. Alternatively: 2-Oxoglutarate + Enzyme N6-(lipoyl)lysine <=> [Dihydrolipoyllysine-residue succinyltransferase] S-succinyldihydrolipoyllysine + CO2 (R01700, EC 1.2.4.2). Catalysed by multifunctional 2-oxoglutarate metabolism enzyme: kgd.
Step 5: [Dihydrolipoyllysine-residue succinyltransferase] S-succinyldihydrolipoyllysine <=> Succinyl-CoA + Enzyme N6-(dihydrolipoyl)lysine. Succinyl-CoA + Enzyme N6-(dihydrolipoyl)lysine <=> CoA + [Dihydrolipoyllysine-residue succinyltransferase] S-succinyldihydrolipoyllysine (R02570, EC 2.3.1.61). Catalysed by multifunctional 2-oxoglutarate metabolism enzyme: kgd.
Step 6: Enzyme N6-(dihydrolipoyl)lysine <=> Enzyme N6-(lipoyl)lysine. Enzyme N6-(dihydrolipoyl)lysine + NAD+ <=> Enzyme N6-(lipoyl)lysine + NADH + H+ (R07618, EC 1.8.1.4). Catalysed by dihydrolipoyl dehydrogenase: lpdC (MCEL_27440).
Alternative to steps 4-5: 2-Oxoglutarate <=> Succinyl-CoA. 2 Reduced ferredoxin + Succinyl-CoA + CO2 + 2 H+ <=> 2 Oxidized ferredoxin + 2-Oxoglutarate + CoA (R01197, EC 1.2.7.11, 1.2.7.3). Catalysed by 2-oxoglutarate/2-oxoacid ferredoxin oxidoreductase subunit alpha: MCEL_01690; 2-oxoglutarate/2-oxoacid ferredoxin oxidoreductase subunit beta: orB (MCEL_01700).
Step 7: Succinyl-CoA <=> Succinate. ATP + Succinate + CoA <=> ADP + Orthophosphate + Succinyl-CoA (R00405, EC 6.2.1.5). Catalysed by succinyl-CoA synthetase alpha subunit: sucD (MCEL_42120); succinyl-CoA synthetase beta subunit: sucC (MCEL_42110).
Step 8: Succinate <=> Fumarate. Quinone + Succinate <=> Hydroquinone + Fumarate (R02164, EC 1.3.5.1). Catalysed by succinate dehydrogenase flavoprotein subunit: sdhA_1 (MCEL_21210), sdhA_2 (MCEL_29690); succinate dehydrogenase iron-sulfur subunit: sdhB (MCEL_21220), MCEL_29700; succinate dehydrogenase cytochrome b subunit: sdhC (MCEL_21190); succinate dehydrogenase membrane anchor subunit: MCEL_21200.
Step 9: Fumarate <=> (S)-Malate. (S)-Malate <=> Fumarate + H2O (R01082, EC 4.2.1.2). Catalysed by fumarate hydratase, class II: fumC (MCEL_43990).
Step 10: (S)-Malate => Oxaloacetate. (S)-Malate + NAD+ <=> Oxaloacetate + NADH + H+ (R00342, EC 1.1.1.37). Catalysed by malate dehydrogenase: mdh (MCEL_45560). Alternatively: (S)-Malate + Quinone <=> Oxaloacetate + Hydroquinone (R00361, EC 1.1.5.4). Catalysed by malate dehydrogenase (quinone): mqo (MCEL_14500).

Pyruvate oxidation, pyruvate => acetyl-CoA (module M00307, complete in this genome):
Step 1: Pyruvate + Thiamin diphosphate => 2-(alpha-Hydroxyethyl)thiamine diphosphate. Pyruvate + Thiamin diphosphate <=> 2-(alpha-Hydroxyethyl)thiamine diphosphate + CO2 (R00014, EC 1.2.4.1). Catalysed by pyruvate dehydrogenase E1 component: aceE (MCEL_03230).
Step 2: 2-(alpha-Hydroxyethyl)thiamine diphosphate + Enzyme N6-(lipoyl)lysine <=> [Dihydrolipoyllysine-residue acetyltransferase] S-acetyldihydrolipoyllysine + Thiamin diphosphate (R03270, EC 1.2.4.1). Catalysed by pyruvate dehydrogenase E1 component: aceE.
Step 3: [Dihydrolipoyllysine-residue acetyltransferase] S-acetyldihydrolipoyllysine <=> Acetyl-CoA + Enzyme N6-(dihydrolipoyl)lysine. Acetyl-CoA + Enzyme N6-(dihydrolipoyl)lysine <=> CoA + [Dihydrolipoyllysine-residue acetyltransferase] S-acetyldihydrolipoyllysine (R02569, EC 2.3.1.12). Catalysed by pyruvate dehydrogenase E2 component (dihydrolipoyllysine-residue acetyltransferase): MCEL_03880.
Alternative to steps 1-3: Pyruvate => Acetyl-CoA. Pyruvate + CoA + NAD+ <=> Acetyl-CoA + CO2 + NADH + H+ (R00209, EC 1.2.1.104). Catalysed by pyruvate dehydrogenase E1 component: aceE; dihydrolipoyl dehydrogenase: lpdC; pyruvate dehydrogenase E2 component (dihydrolipoyllysine-residue acetyltransferase): MCEL_03880. Alternatively: 2 Reduced ferredoxin + Acetyl-CoA + CO2 + 2 H+ <=> 2 Oxidized ferredoxin + Pyruvate + CoA (R01196, EC 1.2.7.11). Catalysed by 2-oxoglutarate/2-oxoacid ferredoxin oxidoreductase subunit alpha: MCEL_01690; 2-oxoglutarate/2-oxoacid ferredoxin oxidoreductase subunit beta: orB.
Step 4: Enzyme N6-(dihydrolipoyl)lysine <=> Enzyme N6-(lipoyl)lysine. Reaction R07618 (lpdC), as in step 6 of module M00009.

Further reactions:
Oxaloacetate => Phosphoenolpyruvate. GTP + Oxaloacetate <=> GDP + Phosphoenolpyruvate + CO2 (R00431, EC 4.1.1.32). Catalysed by phosphoenolpyruvate carboxykinase (GTP): pckG (MCEL_30250).
Oxaloacetate => Phosphoenolpyruvate. ITP + Oxaloacetate <=> IDP + Phosphoenolpyruvate + CO2 (R00726, EC 4.1.1.32). Catalysed by phosphoenolpyruvate carboxykinase (GTP): pckG.
Pyruvate => Oxaloacetate. ATP + Pyruvate + HCO3- <=> ADP + Orthophosphate + Oxaloacetate (R00344, EC 6.4.1.1). Catalysed by pyruvate carboxylase: pyc (MCEL_16130).

Compounds on the reference map, across all species:
Pyruvate; Acetyl-CoA; 2-Oxoglutarate; Oxaloacetate; Succinate; Thiamin diphosphate; Phosphoenolpyruvate; Succinyl-CoA; Fumarate; (S)-Malate; Citrate; Isocitrate; cis-Aconitate; 2-(alpha-Hydroxyethyl)thiamine diphosphate; Oxalosuccinate; 3-Carboxy-1-hydroxypropyl-ThPP; Enzyme N6-(lipoyl)lysine; Enzyme N6-(dihydrolipoyl)lysine; [Dihydrolipoyllysine-residue succinyltransferase] S-succinyldihydrolipoyllysine; [Dihydrolipoyllysine-residue acetyltransferase] S-acetyldihydrolipoyllysine

Modules complete in this genome:
Citrate cycle, first carbon oxidation, oxaloacetate => 2-oxoglutarate (M00010)
Citrate cycle, second carbon oxidation, 2-oxoglutarate => oxaloacetate (M00011)
Gluconeogenesis, oxaloacetate => fructose-6P (M00003)
Citrate cycle (TCA cycle, Krebs cycle) (M00009)
Pyruvate oxidation, pyruvate => acetyl-CoA (M00307)

Related pathways:
Glycolysis / Gluconeogenesis; Ascorbate and aldarate metabolism; Fatty acid biosynthesis; Fatty acid degradation; Oxidative phosphorylation; Arginine biosynthesis; Alanine, aspartate and glutamate metabolism; Valine, leucine and isoleucine degradation; Tyrosine metabolism; D-Amino acid metabolism; Glyoxylate and dicarboxylate metabolism
